Nitrogen metabolism - Variovorax paradoxus B4
KEGG pathway vpd00910
Organism: Variovorax paradoxus B4 (Prokaryotes > Bacteria > Betaproteobacteria > Variovorax)
Projected from a reference pathway through KEGG orthologs, so not all of it need apply to this organism.
Class: Metabolism > Energy metabolism

The biological process of the nitrogen cycle is a complex interplay among many microorganisms catalyzing different reactions, where nitrogen is found in various oxidation states ranging from +5 in nitrate to -3 in ammonia. The core nitrogen cycle involves four reduction pathways and two oxidation pathways. Nitrogen fixation is the process of reducing atmospheric molecular nitrogen to ammonia, a biologically useful reduced form incorporated into amino acids and other vital compounds. The ability of fixing atmospheric nitrogen by the nitrogenase enzyme complex is present in restricted prokaryotes (diazotrophs). The other reduction pathways are assimilatory nitrate reduction and dissimilatory nitrate reduction both for conversion to ammonia, and denitrification. Denitrification is a respiration in which nitrate or nitrite is reduced as a terminal electron acceptor under low oxygen or anoxic conditions, producing gaseous nitrogen compounds (N2, NO and N2O) to the atmosphere. The two oxidation pathways are nitrification and anaerobic ammonium oxidation (anammox). Nitrification is the oxidation of ammonia (NH3) with oxygen into nitrite followed by the oxidation of nitrite into nitrate. The first step is performed by ammonia-oxidizing microorganisms (e.g., Nitrosomonas and Nitrosococcus) and the second step by nitrite-oxidizing microorganisms (e.g., Nitrobacter). Anammox is a biochemical process of oxidizing ammonium (NH4+) into dinitrogen gas (N2) using nitrite as an electron acceptor. It occurs in the anammoxosome, a membrane bound compartment inside the cytoplasm, of anammox bacteria (e.g., Planctomycetes).

Assimilatory nitrate reduction, nitrate => ammonia (module M00531, complete in this genome)
Step 1: Nitrate <=> Nitrite. Nitrite + Acceptor + H2O <=> Nitrate + Reduced acceptor (R00798, EC 1.7.99.-). Catalysed by nitrate reductase / nitrite oxidoreductase, alpha subunit: narG (VAPA_2c04540); nitrate reductase / nitrite oxidoreductase, beta subunit: narH (VAPA_2c04530); assimilatory nitrate reductase catalytic subunit: VAPA_1c36390; nitrate reductase gamma subunit: narI (VAPA_2c04510).
Step 2: Nitrite => Ammonia. Ammonia + 3 NAD+ + 2 H2O <=> Nitrite + 3 NADH + 3 H+ (R00787, EC 1.7.1.4). Catalysed by nitrite reductase [NAD(P)H] small subunit: VAPA_1c27070, VAPA_1c36380; nitrite reductase [NAD(P)H] large subunit: VAPA_1c27060, VAPA_1c36370. Alternatively: Ammonia + 3 NADP+ + 2 H2O <=> Nitrite + 3 NADPH + 3 H+ (R00789, EC 1.7.1.4). Catalysed by nitrite reductase [NAD(P)H] small subunit: VAPA_1c27070, VAPA_1c36380; nitrite reductase [NAD(P)H] large subunit: VAPA_1c27060, VAPA_1c36370.

Further reactions
  Nitric oxide => Nitrous oxide. 2 Nitric oxide + 2 Ferrocytochrome c + 2 H+ <=> Nitrous oxide + 2 Ferricytochrome c + H2O (R00294, EC 1.7.2.5). Catalysed by nitric oxide reductase subunit B: VAPA_2c04420.
  Nitrate => Nitrite. Nitrate + Hydroquinone <=> Nitrite + Quinone + H2O (R09497, EC 1.7.5.1). Catalysed by nitrate reductase / nitrite oxidoreductase, alpha subunit: narG; nitrate reductase / nitrite oxidoreductase, beta subunit: narH; nitrate reductase gamma subunit: narI.
  Ammonia => L-Glutamine. ATP + L-Glutamate + Ammonia <=> ADP + Orthophosphate + L-Glutamine (R00253, EC 6.3.1.2). Catalysed by glutamine synthetase: VAPA_1c01730, glnA (VAPA_1c17380).
  L-Glutamate <=> Ammonia. L-Glutamate + NAD+ + H2O <=> 2-Oxoglutarate + Ammonia + NADH + H+ (R00243, EC 1.4.1.3). Catalysed by glutamate dehydrogenase (NAD(P)+): gdhA (VAPA_1c49740).
  L-Glutamate <=> Ammonia. L-Glutamate + NADP+ + H2O <=> 2-Oxoglutarate + Ammonia + NADPH + H+ (R00248, EC 1.4.1.13, 1.4.1.3). Catalysed by glutamate dehydrogenase (NAD(P)+): gdhA; glutamate synthase (NADPH) large chain: VAPA_1c12110; glutamate synthase (NADPH) small chain: VAPA_1c12120.
  L-Glutamine => L-Glutamate. 2 L-Glutamate + NADP+ <=> L-Glutamine + 2-Oxoglutarate + NADPH + H+ (R00114, EC 1.4.1.13). Catalysed by glutamate synthase (NADPH) large chain: VAPA_1c12110; glutamate synthase (NADPH) small chain: VAPA_1c12120.
  CO2 => HCO3-. HCO3- + H+ <=> CO2 + H2O (R10092, EC 4.2.1.1). Catalysed by carbonic anhydrase: VAPA_1c48870, VAPA_1c49050, VAPA_2c04490; carbonic anhydrase: VAPA_1c35590.
  HCO3- + Cyanate => Carbamate. Cyanate + H+ + HCO3- <=> CO2 + Carbamate (R03546, EC 4.2.1.104). Catalysed by cyanate lyase: cynS1 (VAPA_1c14150), cynS2 (VAPA_1c22280).
  2-Nitropropane => Nitrite. Ethylnitronate + Oxygen + Reduced FMN <=> Acetaldehyde + Nitrite + FMN + H2O (R00025, EC 1.13.12.16). Catalysed by nitronate monooxygenase: VAPA_1c34140, VAPA_1c34660, VAPA_2c04480.
  Formamide => Ammonia + Formate. Formamide + H2O <=> Formate + Ammonia (R00524, EC 3.5.1.49). Catalysed by formamidase: fmdA (VAPA_1c32270), amiF (VAPA_1c03320).
  Nitrile => Ammonia. Nitrile + 2 H2O <=> Carboxylate + Ammonia (R00540, EC 3.5.5.1). Catalysed by nitrilase: nitA (VAPA_1c06370), VAPA_1c30110, VAPA_2c12380.

Other genes on the map
  VAPA_1c36350: putative nitrate transporter NasA [K02575]
  narK (VAPA_2c04550): putative nitrite extrusion protein NarK [K02575]
  VAPA_2c04560: putative transporter, MFS-type [K02575]
  VAPA_1c14120: putative nitrate ABC transporter, nitrate-binding protein [K15576]
  VAPA_1c22310: putative nitrate ABC transporter, ATP-binding protein [K15576]
  nrtA (VAPA_1c36310): putative nitrate transport protein NrtA [K15576]
  VAPA_1c14130: putative nitrate ABC transporter, permease protein [K15577]
  VAPA_1c22300: putative nitrate ABC transporter, permease protein [K15577]
  nrtB (VAPA_1c36320): nitrate ABC transporter, permease protein NrtB [K15577]
  VAPA_1c14140: putative nitrate ABC transporter, ATP-binding protein [K15578; EC 7.3.2.4]
  VAPA_1c22290: putative nitrate ABC transporter, ATP-binding protein [K15578; EC 7.3.2.4]
  nrtCD (VAPA_1c36330): nitrate ABC transporter, ATP-binding proteins C and D [K15578; EC 7.3.2.4]

Compounds on the reference map, across all species
Oxygen; CO2; Ammonia; L-Glutamate; Formate; L-Glutamine; Nitrite; Carbamoyl phosphate; Hydroxylamine; Nitrate; HCO3-; Formamide; Nitric oxide; Nitrogen; Nitrile; Nitrous oxide; Cyanate; Carbamate; Hydrazine; Nitroalkane

Modules complete in this genome
  Assimilatory nitrate reduction, nitrate => ammonia (M00531)

Related pathways
  Arginine biosynthesis; Alanine, aspartate and glutamate metabolism; Cyanoamino acid metabolism; Glyoxylate and dicarboxylate metabolism; Methane metabolism; Other carbon fixation pathways
